L-ascorbate biosynthesis via UDP-alpha-D-glucuronate pathway in Nyctereutes procyonoides

Class: Cofactor biosynthesis. Proteins placed by automatic annotation (unreviewed entries).

Sub-pathway: L-ascorbate from UDP-alpha-D-glucuronate
Step 4 of 4: L-gulonolactone oxidase (EC 1.1.3.8). Genes: NYPRO_LOCUS19721 (A0A811ZE14)
  L-gulono-1,4-lactone + O2 = L-ascorbate + H2O2 + H(+) [RHEA:32363]
